A KEGG organism pathway
Organism: Aedes albopictus (Asian tiger mosquito) (Eukaryotes > Animals > Insects > Diptera)
Genes are placed on KEGG's reference pathway by orthology. The organism may not use every step.

## Interactions and regulation (reference wiring, genes placed by orthology)
  The complex of Abi/115262914 [ABI2] + HSPC300 + Hem/115270270 [NCKAP1] + 109421991 [CYFIP]/115253977 [CYFIP] activates Arpc5 group (Arpc5, Arpc4, Arpc3A, Arpc1, Arp3, Arp2, 109433143 [ARPC5], 109429499 [ARPC4], 109430481 [ARPC3], 109407256 [ARPC1A_B], 109414327 [ARPC1A_B]).
  Arpc5 group activates 109397804 [ACTB_G1] group (109397804 [ACTB_G1], 109401543 [ACTB_G1], 109401546 [ACTB_G1], 109401547 [ACTB_G1], 109401551 [ACTB_G1], 109404004 [ACTB_G1], 109405344 [ACTB_G1], 109408752 [ACTB_G1], 109412623 [ACTB_G1], 109412625 [ACTB_G1], 109412626 [ACTB_G1], 109426671 [ACTB_G1], 109432056 [ACTB_G1], 109432057 [ACTB_G1], 109432714 [ACTB_G1], 115253654 [ACTB_G1], 115264648 [ACTB_G1], 115264649 [ACTB_G1], 115264650 [ACTB_G1], 115264653 [ACTB_G1], 115264654 [ACTB_G1], 115264655 [ACTB_G1], 115267287 [ACTB_G1], 115269457 [ACTB_G1]).
  wg group (wg, Wnt5, Wnt6, Wnt2, Wnt10, Wnt4, 109404800 [WNT1], 109419326 [WNT1], 109414433 [WNT5], 115266336 [WNT5], 109419325 [WNT6], 109623251 [WNT6], 109414441 [WNT7], 109427891 [WNT7], 115266296 [WNT7], 115265605 [WNT10], 109423876 [WNT9], 115265603 [WNT9]) activates the complex of arr + fz2 group (fz2, fz4, 109427048 [FZD1_7], 109427049 [FZD1_7], 109623359 [FZD1_7], 115254044 [FZD1_7], 115260336 [FZD1_7], 115260337 [FZD1_7], 115260338 [FZD1_7], 115262668 [FZD1_7]).
  The complex of arr + fz2 group activates dsh.
  dsh inhibits the complex of sgg + Axn/109402027 [AXIN1] + 109412975 [APC]/109428533 [APC]/115256705 [APC].
  109417893 [CDH23] dissociates from p120ctn/109433490 [CTNND2].
  p120ctn/109433490 [CTNND2] activates Vav.
  p120ctn/109433490 [CTNND2] inhibits Rho1/115266752 [RHOA].
  Vav activates Cdc42/109418402 [CDC42] and RhoL group (RhoL, Mtl, 109409984 [RAC1], 109414726 [RAC1], 109414740 [RAC1], 109420207 [RAC1], 109423128 [RAC1], 109426838 [RAC1], 109427278 [RAC1], 115253428 [RAC1]).
  Rho1/115266752 [RHOA] activates 109424970 [ROCK1]/109431113 [ROCK1].
  109424970 [ROCK1]/109431113 [ROCK1] indirectly activates IKKbeta/115271052 [IKBKB].
  IKKbeta/115271052 [IKBKB] activates cact/115254172 [NFKBIA] by phosphorylation.
  cact/115254172 [NFKBIA] dissociates from Rel/115270140 [NFKB1].
  Axn/109402027 [AXIN1] activates the complex of sgg + 109412975 [APC]/109428533 [APC]/115256705 [APC] + 109415565 [CSNK1A] group (109415565 [CSNK1A], 109431105 [CSNK1A], 115253826 [CSNK1A], 115256864 [CSNK1A]).
  jub indirectly activates the complex of scalloped + yki/109418978 [YAP1].
  jub inhibits the complex of wts + mats.
  The complex of wts + mats inhibits the complex of scalloped + yki/109418978 [YAP1] by phosphorylation.
  109417893 [CDH23] binds p120ctn/109433490 [CTNND2].
  109417893 [CDH23] activates Egfr/109427537 [EGFR] and Cad96Ca/109426492 [FGFR1].
  p120ctn/109433490 [CTNND2] activates RhoGAPp190/109405329 [ARHGAP35].
  RhoGAPp190/109405329 [ARHGAP35] inhibits Rho1/115266752 [RHOA].
  pyd group (pyd, Vinc, 109399005 [AF6], 115259774 [AF6], 115259816 [AF6], 109427233 [TJP1], 115258167 [VCL]) binds 109397804 [ACTB_G1] group.
  kibra/109401902 [WWC1]/109414692 [WWC1] activates the complex of wts + mats.
  Mer activates the complex of sav + hpo/109397924 [STK3].
  The complex of sav + hpo/109397924 [STK3] activates wts by phosphorylation.
  109423376 [TAO]/109430466 [TAO] activates lic by phosphorylation.
  lic activates 109420146 [P38]/109431243 [P38]/115253754 [P38] by phosphorylation.
  109420146 [P38]/109431243 [P38]/115253754 [P38] activates 109423376 [TAO]/109430466 [TAO].
  Egfr/109427537 [EGFR] indirectly activates Ras64B/Ras85D/109398830 [RRAS2].
  Dsor1 group (Dsor1, 109419297 [MAP2K1], 109426103 [MAP2K1], 115264449 [MAP2K1]) activates rl by phosphorylation.
  The complex of Abi/115262914 [ABI2] + HSPC300 + Hem/115270270 [NCKAP1] + 109421991 [CYFIP]/115253977 [CYFIP] activates Arpc5 group.
  109397804 [ACTB_G1] group indirectly activates Lcch3 group (Lcch3, Rdl, 109399634 [GABRA], 109428426 [GABRA], 109419975 [GABRB], 109430533 [GABRB]).
  109405214 [SHOC2] activates Ras64B/Ras85D/109398830 [RRAS2].
  109423166 [PCDH15] binds 109417893 [CDH23].
  109417893 [CDH23] binds Sans group (Sans, 109416129 [USH1C], 109408674 [USH1G], 109425177 [USH1G]).
  Sans group binds Myo95E group (Myo95E, Myo61F, Myo31DF, ck, 109397097 [MYO1], 109429380 [MYO1], 109419943 [MYO7A], 109420739 [MYO7A]).
  109417893 [CDH23] binds 109423166 [PCDH15].
  109423166 [PCDH15] binds the complex of Tmhs + 109403365 [TMC]/109409660 [TMC]/115265367 [TMC] + Cib2.
  wg group activates the complex of arr + fz2 group.
  ds/109429885 [DCHS1_2] binds ft/115262175 [FAT4].
  ft/115262175 [FAT4] binds 109410007 [AMOTL]/109419657 [AMOTL], sdt and Gug.
  stan binds the complex of stan + Vang.
  kug binds Gug, Abi group (Abi, Hem, HSPC300, 115262914 [ABI2], 115270270 [NCKAP1], 109421991 [CYFIP], 115253977 [CYFIP]) and ena/109623320 [ENAH].
  Vang activates 109423258 [PRICKLE].
  Wnt5/109414433 [WNT5]/115266336 [WNT5] activates the complex of stan + fz2 group.
  The complex of stan + fz2 group activates dsh.
  dsh activates 109418423 [DAAM]/109426156 [DAAM]/109426160 [DAAM].
  dsh indirectly activates RhoL group.
  109418423 [DAAM]/109426156 [DAAM]/109426160 [DAAM] dissociates from Rho1/115266752 [RHOA].
  Rho1/115266752 [RHOA] indirectly activates 109429565 [JNK]/109429982 [JNK]/109429983 [JNK].
  RhoL group indirectly activates 109429565 [JNK]/109429982 [JNK]/109429983 [JNK].

## Genes
  109417893: protein dachsous-like [K06813]
  p120ctn (109410662): catenin delta-2-like isoform X1 [K23491]
  109433490: LOW QUALITY PROTEIN: catenin delta-2-like [K23491]
  Vav (109408214): protein vav isoform X1 [K05730]
  109418402: cdc42 homolog [K04393]
  Cdc42 (109426117): cdc42 homolog [K04393]
  109409984: ras-related protein Rac1 [K04392]
  109414726: ras-like GTP-binding protein RhoL [K04392]
  109414740: ras-like GTP-binding protein RhoL [K04392]
  RhoL (109415072): ras-like GTP-binding protein RhoL [K04392]
  Mtl (109419263): ras-related C3 botulinum toxin substrate 1-like [K04392]
  109420207: ras-related protein Rac1 [K04392]
  109423128: ras-related C3 botulinum toxin substrate 1 [K04392]
  109426838: rac-like GTP-binding protein RHO1 [K04392]
  109427278: rac-like GTP-binding protein RAC13 [K04392]
  115253428: ras-related protein Rac1 [K04392]
  Rho1 (109412544): ras-like GTP-binding protein Rho1 isoform X1 [K04513]
  115266752: ras-like GTP-binding protein Rho1 [K04513]
  109424970: rho-associated protein kinase 1-like isoform X1 [K04514; EC 2.7.11.39]
  109431113: LOW QUALITY PROTEIN: rho-associated protein kinase 1 [K04514; EC 2.7.11.39]
  109414433: LOW QUALITY PROTEIN: protein Wnt-5 [K00444]
  Wnt5 (109622251): protein Wnt-5-like isoform X1 [K00444]
  115266336: protein Wnt-5-like [K00444]
  109419325: protein Wnt-6 [K00445]
  109623251: protein Wnt-6-like [K00445]
  Wnt6 (115265604): protein Wnt-6-like [K00445]
  109414441: protein Wnt-2 [K00572]
  109427891: protein Wnt-1-like [K00572]
  Wnt2 (109621322): protein Wnt-2-like [K00572]
  115266296: LOW QUALITY PROTEIN: protein Wnt-2-like [K00572]
  109423876: protein Wnt-4-like [K01064]
  Wnt4 (115265602): protein Wnt-4-like [K01064]
  115265603: LOW QUALITY PROTEIN: protein Wnt-4-like [K01064]
  Wnt10 (109621623): protein Wnt-10a-like [K01357]
  115265605: protein Wnt-10a-like [K01357]
  109404800: protein Wnt-1-like [K03209]
  109419326: protein Wnt-1-like [K03209]
  wg (115265601): protein Wnt-1-like [K03209]
  fz4 (109420001): frizzled-4 [K02354]
  fz2 (109418781): frizzled-2 [K02375]
  109427048: frizzled-like [K02432]
  109427049: frizzled [K02432]
  109623359: frizzled-like [K02432]
  115254044: frizzled-like [K02432]
  115260336: frizzled-like [K02432]
  115260337: frizzled-like [K02432]
  115260338: frizzled-like [K02432]
  115262668: frizzled-like [K02432]
  109427511: frizzled-3 isoform X1 [K04690]
  arr (109432670): low-density lipoprotein receptor-related protein 6-like [K03068]
  dsh (115266517): segment polarity protein dishevelled-like isoform X1 [K02353]
  sgg (109415782): protein kinase shaggy isoform X1 [K03083; EC 2.7.11.26]
  109402027: axin-like isoform X1 [K02157]
  Axn (109413707): axin-like isoform X1 [K02157]
  109412975: LOW QUALITY PROTEIN: uncharacterized protein LOC109412975 [K02085]
  109428533: adenomatous polyposis coli homolog [K02085]
  115256705: adenomatous polyposis coli homolog [K02085]
  109426030: LOW QUALITY PROTEIN: protein pangolin, isoforms A/H/I/S-like [K04491]
  115268047: protein pangolin, isoforms A/H/I/S-like [K04491]
  nej (109428415): CREB-binding protein isoform X1 [K04498; EC 2.3.1.48]
  IKKbeta (109419873): inhibitor of nuclear factor kappa-B kinase subunit alpha-like [K07209; EC 2.7.11.10]
  115271052: LOW QUALITY PROTEIN: inhibitor of nuclear factor kappa-B kinase subunit alpha-like [K07209; EC 2.7.11.10]
  cact (109429544): NF-kappa-B inhibitor cactus isoform X1 [K04734]
  115254172: NF-kappa-B inhibitor cactus-like [K04734]
  Rel (109407961): nuclear factor NF-kappa-B p110 subunit-like isoform X2 [K02580]
  115270140: nuclear factor NF-kappa-B p110 subunit-like isoform X1 [K02580]
  109401902: LOW QUALITY PROTEIN: protein kibra-like [K16685]
  109414692: LOW QUALITY PROTEIN: protein kibra [K16685]
  kibra (109414693): protein kibra-like [K16685]
  Mer (109432691): merlin isoform X1 [K16684]
  mats (109419516): MOB kinase activator-like 1 [K06685]
  wts (109622734): LOW QUALITY PROTEIN: serine/threonine-protein kinase Warts [K08791; EC 2.7.11.1]
  109397924: serine/threonine-protein kinase 3 [K04412]
  hpo (109418980): serine/threonine-protein kinase 3-like [K04412]
  sav (109405463): protein salvador homolog 1 [K16686]
  yki (109397908): transcriptional coactivator yorkie-like isoform X1 [K16687]
  109418978: transcriptional coactivator yorkie-like isoform X1 [K16687]
  scalloped (109428436): protein scalloped-like isoform X1 [K09448]
  jub (109405414): LIM domain-containing protein jub isoform X1 [K16682]
  109397804: actin-5C [K05692]
  109401543: actin-1-like [K05692]
  109401546: actin-1 [K05692]
  109401547: actin, indirect flight muscle isoform X1 [K05692]
  109401551: actin, muscle-type A2-like [K05692]
  109404004: actin-87E [K05692]
  109405344: actin-5C [K05692]
  109408752: actin, muscle-type A2-like [K05692]
  109412623: actin-1-like [K05692]
  109412625: actin, indirect flight muscle-like isoform X1 [K05692]
  109412626: actin-1 [K05692]
  109426671: LOW QUALITY PROTEIN: actin, muscle [K05692]
  109432056: actin-87E [K05692]
  109432057: actin-87E-like [K05692]
  109432714: actin, muscle-type A2-like [K05692]
  115253654: actin-5C [K05692]
  115264648: actin, indirect flight muscle-like isoform X1 [K05692]
  115264649: actin-1-like [K05692]
  115264650: actin-1 [K05692]
  115264653: actin-1-like [K05692]
  115264654: actin, muscle-type A2-like [K05692]
  115264655: actin, muscle-type A2-like [K05692]
  115267287: actin, muscle [K05692]
  115269457: actin-1 [K05692]
  109399005: afadin isoform X1 [K05702]
  115259774: afadin-like isoform X1 [K05702]
  115259816: afadin-like [K05702]
  pyd (109411600): tight junction protein ZO-1-like isoform X1 [K05701]
  109427233: LOW QUALITY PROTEIN: tight junction protein ZO-1-like [K05701]
  Vinc (109419650): vinculin-like [K05700]
  115258167: LOW QUALITY PROTEIN: vinculin-like [K05700]
  109405329: LOW QUALITY PROTEIN: rho GTPase-activating protein 190-like [K05732]
  RhoGAPp190 (109422992): rho GTPase-activating protein 190-like isoform X1 [K05732]
  109427537: LOW QUALITY PROTEIN: epidermal growth factor receptor [K04361; EC 2.7.10.1]
  Egfr (115266987): LOW QUALITY PROTEIN: epidermal growth factor receptor-like [K04361; EC 2.7.10.1]
  Cad96Ca (109408989): LOW QUALITY PROTEIN: tyrosine kinase receptor Cad96Ca-like [K04362; EC 2.7.10.1]
  109426492: LOW QUALITY PROTEIN: tyrosine kinase receptor Cad96Ca-like [K04362; EC 2.7.10.1]
  Ras85D (109406147): GTPase HRas [K07827]
  109398830: ras-like protein 2 [K07830]
  Ras64B (109429151): ras-like protein 2 [K07830]
  109419297: dual specificity mitogen-activated protein kinase kinase dSOR1-like [K04368; EC 2.7.12.2]
  109426103: LOW QUALITY PROTEIN: dual specificity mitogen-activated protein kinase kinase dSOR1 [K04368; EC 2.7.12.2]
  Dsor1 (109431812): dual specificity mitogen-activated protein kinase kinase dSOR1 [K04368; EC 2.7.12.2]
  115264449: dual specificity mitogen-activated protein kinase kinase dSOR1-like [K04368; EC 2.7.12.2]
  rl (109417712): mitogen-activated protein kinase 1-like [K04371; EC 2.7.11.24]
  109405214: leucine-rich repeat protein soc-2 homolog [K19613]
  14-3-3zeta (109423328): 14-3-3 protein zeta isoform X1 [K16197]
  14-3-3epsilon (109419212): 14-3-3 protein epsilon [K06630]
  Hem (109423817): membrane-associated protein Hem [K05750]
  115270270: LOW QUALITY PROTEIN: membrane-associated protein Hem-like [K05750]
  Abi (109405385): abl interactor 2-like [K05751]
  115262914: LOW QUALITY PROTEIN: abl interactor 2-like [K05751]
  109421991: LOW QUALITY PROTEIN: cytoplasmic FMR1-interacting protein [K05749]
  115253977: cytoplasmic FMR1-interacting protein-like [K05749]
  HSPC300 (109423566): probable protein BRICK1-B [K05752]
  Arp2 (109431598): actin-related protein 2 isoform X1 [K17260]
  Arp3 (109408702): actin-related protein 3 [K18584]
  109407256: actin-related protein 2/3 complex subunit 1A-B [K05757]
  109414327: actin-related protein 2/3 complex subunit 1A-B-like [K05757]
  Arpc1 (115254012): actin-related protein 2/3 complex subunit 1A-B-like [K05757]
  Arpc3A (109409568): LOW QUALITY PROTEIN: actin-related protein 2/3 complex subunit 3 [K05756]
  109430481: actin-related protein 2/3 complex subunit 3-like [K05756]
  Arpc4 (109406842): actin-related protein 2/3 complex subunit 4 [K05755]
  109429499: actin-related protein 2/3 complex subunit 4 [K05755]
  Arpc5 (109411274): LOW QUALITY PROTEIN: actin-related protein 2/3 complex subunit 5-C [K05754]
  109433143: actin-related protein 2/3 complex subunit 5-C-like [K05754]
  Fak (109401644): uncharacterized protein LOC109401644 isoform X1 [K05725; EC 2.7.10.2]
  109415565: casein kinase I-like [K08957; EC 2.7.11.1]
  109431105: casein kinase I [K08957; EC 2.7.11.1]
  115253826: casein kinase I-like [K08957; EC 2.7.11.1]
  115256864: casein kinase I-like [K08957; EC 2.7.11.1]
  kuz (109410817): LOW QUALITY PROTEIN: disintegrin and metalloproteinase domain-containing protein 10-like [K06704; EC 3.4.24.81]
  109621728: LOW QUALITY PROTEIN: uncharacterized protein LOC109621728 [K06704; EC 3.4.24.81]
  115256260: disintegrin and metalloproteinase domain-containing protein 10-like [K06704; EC 3.4.24.81]
  109402427: LOW QUALITY PROTEIN: presenilin homolog [K04505; EC 3.4.23.-]
  Psn (109405451): presenilin homolog isoform X1 [K04505; EC 3.4.23.-]
  109419961: gamma-secretase subunit pen-2 [K06170]
  Nct (109404021): LOW QUALITY PROTEIN: nicastrin-like [K06171]
  109409324: gamma-secretase subunit Aph-1 [K06172]
  109419101: gamma-secretase subunit Aph-1-like [K06172]
  115258583: gamma-secretase subunit Aph-1-like [K06172]
  109412802: serine/threonine-protein phosphatase alpha-2 isoform [K06269; EC 3.1.3.16]
  109418363: serine/threonine-protein phosphatase PP1-beta catalytic subunit isoform X1 [K06269; EC 3.1.3.16]
  flw (109418407): serine/threonine-protein phosphatase PP1-beta catalytic subunit isoform X1 [K06269; EC 3.1.3.16]
  109426122: serine/threonine-protein phosphatase PP1-beta catalytic subunit [K06269; EC 3.1.3.16]
  Drl-2 (109403065): tyrosine-protein kinase Dnt [K05128; EC 2.7.10.1]
  109420679: tyrosine-protein kinase Dnt-like [K05128; EC 2.7.10.1]
  109623182: tyrosine-protein kinase Dnt-like [K05128; EC 2.7.10.1]
  115256167: tyrosine-protein kinase RYK-like [K05128; EC 2.7.10.1]
  115269910: tyrosine-protein kinase RYK-like [K05128; EC 2.7.10.1]
  109423376: LOW QUALITY PROTEIN: serine/threonine-protein kinase Tao [K04429; EC 2.7.11.1]
  109430466: serine/threonine-protein kinase Tao-like isoform X1 [K04429; EC 2.7.11.1]
  lic (109431380): dual specificity mitogen-activated protein kinase kinase 6 [K04432; EC 2.7.12.2]
  109420146: mitogen-activated protein kinase p38b-like isoform X1 [K04441; EC 2.7.11.24]
  109431243: mitogen-activated protein kinase p38b-like isoform X1 [K04441; EC 2.7.11.24]
  115253754: LOW QUALITY PROTEIN: mitogen-activated protein kinase p38b-like [K04441; EC 2.7.11.24]
  109399634: gamma-aminobutyric acid receptor alpha-like [K05175]
  109428426: gamma-aminobutyric acid receptor subunit alpha-6 [K05175]
  109419975: gamma-aminobutyric acid receptor subunit beta isoform X1 [K05181]
  Lcch3 (109428423): gamma-aminobutyric acid receptor subunit beta-like [K05181]
  109430533: LOW QUALITY PROTEIN: gamma-aminobutyric acid receptor subunit beta-like [K05181]
  Rdl (109622845): gamma-aminobutyric acid receptor subunit beta-like isoform X1 [K05181]
  109423166: cadherin-99C isoform X1 [K16500]
  109416129: PDZ domain-containing protein 7 [K21877]
  Sans (109403054): Usher syndrome type-1G protein homolog [K21878]
  109408674: LOW QUALITY PROTEIN: Usher syndrome type-1G protein homolog [K21878]
  109425177: ankyrin repeat and SAM domain-containing protein 4B-like [K21878]
  109419943: myosin-VIIa-like isoform X1 [K10359]
  109420739: myosin-VIIa-like [K10359]
  ck (109421651): myosin-VIIa [K10359]
  109397097: LOW QUALITY PROTEIN: unconventional myosin IC-like [K10356]
  Myo95E (109399965): LOW QUALITY PROTEIN: unconventional myosin-Ib [K10356]
  Myo61F (109409839): unconventional myosin IC-like [K10356]
  Myo31DF (109425117): LOW QUALITY PROTEIN: unconventional myosin ID-like [K10356]
  109429380: unconventional myosin ID [K10356]
  Tmhs (109404762): LHFPL tetraspan subfamily member 3 protein isoform X1 [K23893]
  109403365: transmembrane channel-like protein 7 [K21988]
  109409660: LOW QUALITY PROTEIN: transmembrane channel-like protein 3 [K21988]
  115265367: transmembrane channel-like protein 3 isoform X1 [K21988]
  Cib2 (109419741): calcium and integrin-binding family member 2 [K23837]
  ds (109415442): protein dachsous [K16507]
  109429885: protein dachsous-like [K16507]
  ft (109411674): cadherin-related tumor suppressor [K16669]
  115262175: cadherin-related tumor suppressor-like [K16669]
  109410007: uncharacterized protein LOC109410007 [K06104]
  109419657: uncharacterized protein LOC109419657 [K06104]
  sdt (109404436): MAGUK p55 subfamily member 5-A isoform X4 [K06091]
  Gug (109416471): arginine-glutamic acid dipeptide repeats protein isoform X1 [K05628]
  kug (109409390): LOW QUALITY PROTEIN: fat-like cadherin-related tumor suppressor homolog [K16506]
  ena (109401275): LOW QUALITY PROTEIN: protein enabled [K05746]
  109623320: protein enabled isoform X1 [K05746]
  stan (109417392): protocadherin-like wing polarity protein stan isoform X1 [K04600]
  Vang (109403958): vang-like protein 1 [K04510]
  109423258: LOW QUALITY PROTEIN: protein prickle-like [K04511]
  109418423: disheveled-associated activator of morphogenesis 1 isoform X1 [K04512]
  109426156: disheveled-associated activator of morphogenesis 1-like isoform X1 [K04512]
  109426160: disheveled-associated activator of morphogenesis 1-like [K04512]
  109429565: stress-activated protein kinase JNK isoform X1 [K04440; EC 2.7.11.24]
  109429982: stress-activated protein kinase JNK isoform X1 [K04440; EC 2.7.11.24]
  109429983: stress-activated protein kinase JNK-like [K04440; EC 2.7.11.24]

Name of this pathway: Cadherin signaling - Aedes albopictus (Asian tiger mosquito)
KEGG pathway aalb04519
